Organism: Lacipirellula parvula. Proteins placed by automatic annotation (unreviewed entries).

Member: galactokinase (EC 2.7.1.6). Genes: galK (PLANPX_4365, A0A5K7XKF3)
  alpha-D-galactose + ATP = alpha-D-galactose 1-phosphate + ADP + H(+) [RHEA:13553]
Member: UDP-glucose 4-epimerase (EC 5.1.3.2). Genes: PLANPX_0918 (A0A5K7XAI6)
  UDP-alpha-D-glucose = UDP-alpha-D-galactose [RHEA:22168]
Other members. Genes: PLANPX_5789 (A0A5K7XJA0)

Pathway: galactose metabolism (carbohydrate metabolism) in Lacipirellula parvula.
